Nicotinate and nicotinamide metabolism - Thiomicrorhabdus immobilis
KEGG pathway tib00760
Organism: Thiomicrorhabdus immobilis (Prokaryotes > Bacteria > other Gammaproteobacteria > Thiomicrorhabdus)
Projected from a reference pathway through KEGG orthologs, so not all of it need apply to this organism.
Class: Metabolism > Metabolism of cofactors and vitamins

NAD biosynthesis, aspartate => quinolinate => NAD (module M00115, complete in this genome)
Step 1: L-Aspartate => Iminoaspartate. L-Aspartate + Oxygen <=> Iminoaspartate + Hydrogen peroxide (R00481, EC 1.4.3.16). Catalysed by L-aspartate oxidase: nadB (THMIRHAM_09370).
Step 2: Iminoaspartate => Quinolinate. Quinolinate + 2 H2O + Orthophosphate <=> Iminoaspartate + Glycerone phosphate (R04292, EC 2.5.1.72). Catalysed by quinolinate synthase: nadA (THMIRHAM_13930).
Step 3: Quinolinate => Nicotinate D-ribonucleotide. Nicotinate D-ribonucleotide + Diphosphate + CO2 <=> Quinolinate + 5-Phospho-alpha-D-ribose 1-diphosphate (R03348, EC 2.4.2.19). Catalysed by nicotinate-nucleotide pyrophosphorylase (carboxylating): nadC (THMIRHAM_13240).
Step 4: Nicotinate D-ribonucleotide <=> Deamino-NAD+. ATP + Nicotinate D-ribonucleotide <=> Diphosphate + Deamino-NAD+ (R03005, EC 2.7.7.18). Catalysed by nicotinate-nucleotide adenylyltransferase: nadD (THMIRHAM_18030).
Step 5: Deamino-NAD+ => NAD+. ATP + Deamino-NAD+ + L-Glutamine + H2O <=> AMP + Diphosphate + NAD+ + L-Glutamate (R00257, EC 6.3.5.1). Catalysed by NAD+ synthase (glutamine-hydrolysing): nadE2 (THMIRHAM_13330).

Further reactions
Succinate semialdehyde => Succinate. Succinate semialdehyde + NAD+ + H2O <=> Succinate + NADH + H+ (R00713, EC 1.2.1.16). Catalysed by succinate-semialdehyde dehydrogenase / glutarate-semialdehyde dehydrogenase: THMIRHAM_19460.
Succinate semialdehyde => Succinate. Succinate semialdehyde + NADP+ + H2O <=> Succinate + NADPH + H+ (R00714, EC 1.2.1.16, 1.2.1.79). Catalysed by succinate-semialdehyde dehydrogenase / glutarate-semialdehyde dehydrogenase: THMIRHAM_19460.
Nicotinate D-ribonucleotide => Nicotinate D-ribonucleoside. Nicotinate D-ribonucleotide + H2O <=> Nicotinate D-ribonucleoside + Orthophosphate (R03346, EC 3.1.3.5). Catalysed by 5'/3'-nucleotidase: surE (THMIRHAM_11980).
Nicotinamide D-ribonucleotide <=> NAD+. ATP + Nicotinamide D-ribonucleotide <=> Diphosphate + NAD+ (R00137, EC 2.7.7.18). Catalysed by nicotinate-nucleotide adenylyltransferase: nadD.
NAD+ => NADP+. ATP + NAD+ <=> ADP + NADP+ (R00104, EC 2.7.1.23). Catalysed by NAD+ kinase: nadK (THMIRHAM_08980).
Nicotinamide D-ribonucleotide => Nicotinate D-ribonucleotide. Nicotinamide D-ribonucleotide + H2O <=> Nicotinate D-ribonucleotide + Ammonia (R02322, EC 3.5.1.42). Catalysed by nicotinamide-nucleotide amidase: THMIRHAM_07040.
Nicotinamide D-ribonucleotide => Nicotinamide-beta-riboside. Nicotinamide D-ribonucleotide + H2O <=> Nicotinamide-beta-riboside + Orthophosphate (R02323, EC 3.1.3.5). Catalysed by 5'/3'-nucleotidase: surE.

Modules complete in this genome
NAD biosynthesis, aspartate => quinolinate => NAD (M00115)
